Organism: Chanos chanos. Proteins placed by automatic annotation (unreviewed entries).

Sub-pathway: acetoacetyl-CoA from succinyl-CoA
Step 1 of 1: 3-oxoacid CoA-transferase (EC 2.8.3.5). Genes: oxct1a (A0A6J2UP07), LOC115806502 (A0A6J2UST2)
  a 3-oxo acid + succinyl-CoA = a 3-oxoacyl-CoA + succinate [RHEA:24564]
  acetoacetate + succinyl-CoA = acetoacetyl-CoA + succinate [RHEA:25480]

Pathway: succinyl-CoA degradation (ketone metabolism) in Chanos chanos.
